Tetrahydrofolate interconversion in Bradyrhizobium neotropicale

Class: One-carbon metabolism. Proteins placed by automatic annotation (unreviewed entries).

Member: glycine hydroxymethyltransferase (EC 2.1.2.1). Genes: glyA (AXW67_35910, A0A176ZGA8)
  (6R)-5,10-methylene-5,6,7,8-tetrahydrofolate + glycine + H2O = (6S)-5,6,7,8-tetrahydrofolate + L-serine [RHEA:15481]
Member: glycine hydroxymethyltransferase (EC 2.1.2.1); D-alanine 2-hydroxymethyltransferase (EC 2.1.2.7). Genes: glyA (AXW67_28530, A0A176YNM7)
  (6R)-5,10-methylene-5,6,7,8-tetrahydrofolate + glycine + H2O = (6S)-5,6,7,8-tetrahydrofolate + L-serine [RHEA:15481]
  (6R)-5,10-methylene-5,6,7,8-tetrahydrofolate + D-alanine + H2O = 2-methylserine + (6S)-5,6,7,8-tetrahydrofolate [RHEA:10064]
Member: methylenetetrahydrofolate reductase (NADH) (EC 1.5.1.54); methylenetetrahydrofolate reductase [NAD(P)H] (EC 1.5.1.20). Genes: AXW67_29125 (A0A176YMY1)
  (6S)-5-methyl-5,6,7,8-tetrahydrofolate + NAD(+) = (6R)-5,10-methylene-5,6,7,8-tetrahydrofolate + NADH + H(+) [RHEA:19821]
Member: methylenetetrahydrofolate dehydrogenase (NADP(+)) (EC 1.5.1.5); methenyltetrahydrofolate cyclohydrolase (EC 3.5.4.9). Genes: folD (AXW67_32505, A0A176YIY4)
  (6R)-5,10-methylene-5,6,7,8-tetrahydrofolate + NADP(+) = (6R)-5,10-methenyltetrahydrofolate + NADPH [RHEA:22812]
  (6R)-5,10-methenyltetrahydrofolate + H2O = (6R)-10-formyltetrahydrofolate + H(+) [RHEA:23700]
Member: methenyltetrahydrofolate cyclohydrolase (EC 3.5.4.9); methylenetetrahydrofolate dehydrogenase (NADP(+)) (EC 1.5.1.5). Genes: folD (AXW67_11150, A0A176Z827)
  (6R)-5,10-methenyltetrahydrofolate + H2O = (6R)-10-formyltetrahydrofolate + H(+) [RHEA:23700]
  (6R)-5,10-methylene-5,6,7,8-tetrahydrofolate + NADP(+) = (6R)-5,10-methenyltetrahydrofolate + NADPH [RHEA:22812]
